IMP biosynthesis via salvage pathway in Methanosphaera cuniculi

Class: Purine metabolism. Proteins placed by automatic annotation (unreviewed entries).

Sub-pathway: IMP from hypoxanthine
Step 1 of 1: hypoxanthine phosphoribosyltransferase (EC 2.4.2.8). Genes: hpt (ASJ82_03640, A0A2A2HG64)
  IMP + diphosphate = hypoxanthine + 5-phospho-alpha-D-ribose 1-diphosphate [RHEA:17973]
  GMP + diphosphate = guanine + 5-phospho-alpha-D-ribose 1-diphosphate [RHEA:25424]
